D-erythroascorbate biosynthesis in Aspergillus bombycis

Class: Cofactor biosynthesis. Proteins placed by automatic annotation (unreviewed entries).

Sub-pathway: dehydro-D-arabinono-1,4-lactone from D-arabinose
Step 2 of 2: D-arabinono-1,4-lactone oxidase (EC 1.1.3.37). Genes: ABOM_008808 (A0A1F7ZW71)
  D-arabinono-1,4-lactone + O2 = dehydro-D-arabinono-1,4-lactone + H2O2 + H(+) [RHEA:23756]
